RNA processing > organelle machinery > RNA modification > C-to-U RNA editing > PPR-type RNA editing factor activities > RNA editing factor (MEF14)
Musa acuminata, MapMan bin assignment (PLAZA 5.0)

Identifier: 16.11.3.3.4.12
Parent bin: RNA processing > organelle machinery > RNA modification > C-to-U RNA editing > PPR-type RNA editing factor activities

Genes assigned to this bin (2):
- Ma09_g01010
- Ma09_g29770
